A KEGG organism pathway
Organism: Anguilla anguilla (European eel) (Eukaryotes > Animals > Fishes > other Teleostei)
The steps and any description are KEGG's general ones. This genome's genes are matched to them by orthology.

Reactions:
  Riboflavin => FMN. ATP + Riboflavin <=> ADP + FMN (R00549, EC 2.7.1.26). Catalysed by riboflavin kinase: 118212081, rfk (118237395).
  FMN => FAD. ATP + FMN <=> Diphosphate + FAD (R00161, EC 2.7.7.2). Catalysed by FAD synthetase: flad1 (118213923).
  FMN => Riboflavin. FMN + H2O <=> Riboflavin + Orthophosphate (R00548, EC 3.1.3.2). Catalysed by tartrate-resistant acid phosphatase type 5: acp5a (118220730), acp5b (118225137); low molecular weight phosphotyrosine protein phosphatase: acp1 (118230413); lysosomal acid phosphatase: acp2 (118227703).
  Riboflavin => Reduced riboflavin. Reduced riboflavin + NADP+ <=> Riboflavin + NADPH + H+ (R05707, EC 1.5.1.30). Catalysed by biliverdin reductase / flavin reductase: blvrb (118209415).
  FAD => FMN. FAD + H2O <=> AMP + FMN (R00160, EC 3.6.1.9). Catalysed by ectonucleotide pyrophosphatase/phosphodiesterase family member 1/3: 118209699, enpp1 (118230740).
  FAD => FADH2. FAD + NADPH + H+ <=> FADH2 + NADP+ (R09520, EC 1.5.1.30). Catalysed by biliverdin reductase / flavin reductase: blvrb.

This pathway is Riboflavin metabolism - Anguilla anguilla (European eel).
KEGG pathway aang00740
Class: Metabolism > Metabolism of cofactors and vitamins
